Pathway: Porphyrin metabolism - Gynuella sunshinyii
KEGG pathway gsn00860
Organism: Gynuella sunshinyii (Prokaryotes > Bacteria > other Gammaproteobacteria > Gynuella)
Derived from the reference map by orthology, which does not show that the pathway is active here.
Class: Metabolism > Metabolism of cofactors and vitamins

Heme biosynthesis, plants and bacteria, glutamate => heme (module M00121, complete in this genome):
(1) L-Glutamate => L-Glutamyl-tRNA(Glu). tRNA(Glu) + L-Glutamate + ATP <=> L-Glutamyl-tRNA(Glu) + Diphosphate + AMP (R05578, EC 6.1.1.17). Catalysed by glutamyl-tRNA synthetase: YC6258_02966.
(2) L-Glutamyl-tRNA(Glu) => (S)-4-Amino-5-oxopentanoate. L-Glutamyl-tRNA(Glu) + NADPH + H+ <=> (S)-4-Amino-5-oxopentanoate + tRNA(Glu) + NADP+ (R04109, EC 1.2.1.70). Catalysed by glutamyl-tRNA reductase: YC6258_04375.
(3) (S)-4-Amino-5-oxopentanoate => 5-Aminolevulinate. 5-Aminolevulinate <=> (S)-4-Amino-5-oxopentanoate (R02272, EC 5.4.3.8). Catalysed by glutamate-1-semialdehyde 2,1-aminomutase: YC6258_01969, YC6258_05596.
(4) 5-Aminolevulinate => Porphobilinogen. 2 5-Aminolevulinate <=> Porphobilinogen + 2 H2O (R00036, EC 4.2.1.24). Catalysed by porphobilinogen synthase: YC6258_01620.
(5) Porphobilinogen => Hydroxymethylbilane. 4 Porphobilinogen + H2O <=> Hydroxymethylbilane + 4 Ammonia (R00084, EC 2.5.1.61). Catalysed by hydroxymethylbilane synthase: YC6258_01501.
(6) Hydroxymethylbilane => Uroporphyrinogen III. Hydroxymethylbilane <=> Uroporphyrinogen III + H2O (R03165, EC 4.2.1.75). Catalysed by uroporphyrinogen-III synthase: YC6258_01500.
(7) Uroporphyrinogen III => Coproporphyrinogen III. Uroporphyrinogen III <=> Coproporphyrinogen III + 4 CO2 (R03197, EC 4.1.1.37). Catalysed by uroporphyrinogen decarboxylase: YC6258_01059.
(8) Coproporphyrinogen III => Protoporphyrinogen IX. Coproporphyrinogen III + Oxygen <=> Protoporphyrinogen IX + 2 CO2 + 2 H2O (R03220, EC 1.3.3.3). Catalysed by coproporphyrinogen III oxidase: YC6258_01790. Alternatively: Coproporphyrinogen III + 2 S-Adenosyl-L-methionine <=> Protoporphyrinogen IX + 2 CO2 + 2 L-Methionine + 2 5'-Deoxyadenosine (R06895, EC 1.3.98.3). Catalysed by oxygen-independent coproporphyrinogen III oxidase: YC6258_01547, YC6258_03312.
(9) Protoporphyrinogen IX => Protoporphyrin. Protoporphyrinogen IX + 3 Quinone <=> Protoporphyrin + 3 Hydroquinone (R09489, EC 1.3.5.3). Catalysed by menaquinone-dependent protoporphyrinogen oxidase: YC6258_04947. Alternatively: Protoporphyrinogen IX + 3 Acceptor <=> Protoporphyrin + 3 Reduced acceptor (R12605, EC 1.3.99.-). Catalysed by protoporphyrinogen IX oxidase: YC6258_05588.
(10) Protoporphyrin => Heme. Protoporphyrin + Fe2+ <=> Heme + 2 H+ (R00310, EC 4.98.1.1). Catalysed by protoporphyrin/coproporphyrin ferrochelatase: YC6258_00877.

Siroheme biosynthesis, glutamyl-tRNA => siroheme (module M00846, complete in this genome):
(1) L-Glutamyl-tRNA(Glu) => (S)-4-Amino-5-oxopentanoate. Reaction R04109 (YC6258_04375), as in step 2 of module M00121.
(2) (S)-4-Amino-5-oxopentanoate => 5-Aminolevulinate. Reaction R02272 (YC6258_01969, YC6258_05596), as in step 3 of module M00121.
(3) 5-Aminolevulinate => Porphobilinogen. Reaction R00036 (YC6258_01620), as in step 4 of module M00121.
(4) Porphobilinogen => Hydroxymethylbilane. Reaction R00084 (YC6258_01501), as in step 5 of module M00121.
(5) Hydroxymethylbilane => Uroporphyrinogen III. Reaction R03165 (YC6258_01500), as in step 6 of module M00121.
(6) Uroporphyrinogen III => Precorrin 2. 2 S-Adenosyl-L-methionine + Uroporphyrinogen III <=> 2 S-Adenosyl-L-homocysteine + Precorrin 2 (R03194, EC 2.1.1.107). Catalysed by uroporphyrin-III C-methyltransferase / precorrin-2 dehydrogenase / sirohydrochlorin ferrochelatase: YC6258_03755; uroporphyrin-III C-methyltransferase: YC6258_01499.
(7) Precorrin 2 => Sirohydrochlorin. Precorrin 2 + NAD+ <=> Sirohydrochlorin + NADH + H+ (R03947, EC 1.3.1.76). Catalysed by uroporphyrin-III C-methyltransferase / precorrin-2 dehydrogenase / sirohydrochlorin ferrochelatase: YC6258_03755.
(8) Sirohydrochlorin => Siroheme. Siroheme + 2 H+ <=> Fe2+ + Sirohydrochlorin (R02864, EC 4.99.1.4). Catalysed by uroporphyrin-III C-methyltransferase / precorrin-2 dehydrogenase / sirohydrochlorin ferrochelatase: YC6258_03755.

Cobalamin biosynthesis, anaerobic, uroporphyrinogen III => sirohydrochlorin => cobyrinate a,c-diamide (module M00924, partly present):
(1) Uroporphyrinogen III => Precorrin 2. Reaction R03194 (YC6258_03755, YC6258_01499), as in step 6 of module M00846.
(2) Precorrin 2 => Sirohydrochlorin. Reaction R03947 (YC6258_03755), as in step 7 of module M00846.
(3) Sirohydrochlorin => Cobalt-sirohydrochlorin. Sirohydrochlorin + Cobalt ion <=> Cobalt-sirohydrochlorin + 2 H+ (R05807, EC 4.99.1.3). Catalysed by sirohydrochlorin cobaltochelatase: YC6258_00112.
(4) Cobalt-sirohydrochlorin => Cobalt-factor III. Cobalt-sirohydrochlorin + S-Adenosyl-L-methionine <=> Cobalt-factor III + S-Adenosyl-L-homocysteine (R05808, EC 2.1.1.151). Catalysed by precorrin-2/cobalt-factor-2 C20-methyltransferase: YC6258_00115.
(5) Cobalt-factor III => Cobalt-precorrin 4. S-Adenosyl-L-methionine + Cobalt-factor III + Reduced acceptor <=> S-Adenosyl-L-homocysteine + Cobalt-precorrin 4 + Acceptor (R11580, EC 2.1.1.272). Catalysed by precorrin-3B C17-methyltransferase / cobalt-factor III methyltransferase: YC6258_00117.
(6) Cobalt-precorrin 4 => Cobalt-precorrin 5A. Cobalt-precorrin 4 + S-Adenosyl-L-methionine <=> Cobalt-precorrin 5A + S-Adenosyl-L-homocysteine (R05810, EC 2.1.1.271). Catalysed by precorrin-4/cobalt-precorrin-4 C11-methyltransferase: YC6258_00118.
(7) Cobalt-precorrin 5A => Cobalt-precorrin 5B. Cobalt-precorrin 5A + H2O <=> Cobalt-precorrin 5B + Acetaldehyde (R07772, EC 3.7.1.12). Catalysed by cobalt-precorrin 5A hydrolase: YC6258_00116.
(8) Cobalt-precorrin 5B => Cobalt-precorrin 6. Cobalt-precorrin 5B + S-Adenosyl-L-methionine <=> Cobalt-precorrin 6 + S-Adenosyl-L-homocysteine (R07773, EC 2.1.1.195). Catalysed by cobalt-precorrin-5B (C1)-methyltransferase: YC6258_00110.
(9) Cobalt-precorrin 6 => Cobalt-dihydro-precorrin 6. Cobalt-precorrin 6 + NADH + H+ <=> Cobalt-dihydro-precorrin 6 + NAD+ (R05812, EC 1.3.1.106). Catalysed by precorrin-6A/cobalt-precorrin-6A reductase: YC6258_00111.
(10) Cobalt-dihydro-precorrin 6 => Cobalt-precorrin 7. Cobalt-dihydro-precorrin 6 + S-Adenosyl-L-methionine <=> Cobalt-precorrin 7 + S-Adenosyl-L-homocysteine + CO2 (R07774, EC 2.1.1.196). Catalysed by precorrin-6B C5,15-methyltransferase / cobalt-precorrin-6B C5,C15-methyltransferase: YC6258_00114.
(11) Cobalt-precorrin 7 => Cobalt-precorrin 8. Cobalt-precorrin 7 + S-Adenosyl-L-methionine <=> Cobalt-precorrin 8 + S-Adenosyl-L-homocysteine (R07775, EC 2.1.1.289). Catalysed by precorrin-6B C5,15-methyltransferase / cobalt-precorrin-6B C5,C15-methyltransferase: YC6258_00114.
(12) Cobalt-precorrin 8 <=> Cobyrinate (R05814, EC 5.4.99.60). Catalysed by precorrin-8X/cobalt-precorrin-8 methylmutase: YC6258_00113.
(13) Cobyrinate => Cob(II)yrinate a,c diamide. Cobyrinate + 2 L-Glutamine + 2 ATP + 2 H2O <=> Cob(II)yrinate a,c diamide + 2 L-Glutamate + 2 ADP + 2 Orthophosphate (R05815, EC 6.3.5.11). Catalysed by cobyrinic acid a,c-diamide synthase: YC6258_00108.

Cobalamin biosynthesis, cobyrinate a,c-diamide => cobalamin (module M00122, partly present):
(1) Cob(II)yrinate a,c diamide => Adenosyl cobyrinate a,c diamide. 2 ATP + 2 Cob(II)yrinate a,c diamide + [Reduced NADPH---hemoprotein reductase] <=> 2 Triphosphate + 2 Adenosyl cobyrinate a,c diamide + [Oxidized NADPH---hemoprotein reductase] (R12184, EC 2.5.1.17). Catalysed by cob(I)alamin adenosyltransferase: YC6258_02676.
(2) Adenosyl cobyrinate a,c diamide => Adenosyl cobyrinate hexaamide. Adenosyl cobyrinate a,c diamide + 4 L-Glutamine + 4 ATP + 4 H2O <=> Adenosyl cobyrinate hexaamide + 4 L-Glutamate + 4 Orthophosphate + 4 ADP (R05225, EC 6.3.5.10). Catalysed by adenosylcobyric acid synthase: YC6258_02674.
(3) Adenosyl cobyrinate hexaamide => Adenosyl cobinamide. ATP + Adenosyl cobyrinate hexaamide + (R)-1-Aminopropan-2-ol <=> ADP + Orthophosphate + Adenosyl cobinamide (R07302, EC 6.3.1.10). Catalysed by cobalamin biosynthesis protein CobC: YC6258_01388; adenosylcobinamide-phosphate synthase: YC6258_01387.
(4) Adenosyl cobinamide => Adenosyl cobinamide phosphate. Adenosyl cobinamide + ATP <=> Adenosyl cobinamide phosphate + ADP (R05221, EC 2.7.1.156). Catalysed by adenosylcobinamide kinase / adenosylcobinamide-phosphate guanylyltransferase: YC6258_01553. Alternatively: Adenosyl cobinamide + GTP <=> Adenosyl cobinamide phosphate + GDP (R06558, EC 2.7.1.156). Catalysed by adenosylcobinamide kinase / adenosylcobinamide-phosphate guanylyltransferase: YC6258_01553.
Alternative to steps 3-4: Adenosyl cobyrinate hexaamide => Adenosyl cobinamide phosphate. Adenosyl cobyrinate hexaamide + D-1-Aminopropan-2-ol O-phosphate + ATP <=> Adenosyl cobinamide phosphate + ADP + Orthophosphate (R06529, EC 6.3.1.10). Catalysed by cobalamin biosynthesis protein CobC: YC6258_01388; adenosylcobinamide-phosphate synthase: YC6258_01387.
(5) Adenosyl cobinamide phosphate => Adenosine-GDP-cobinamide. Adenosyl cobinamide phosphate + GTP <=> Adenosine-GDP-cobinamide + Diphosphate (R05222, EC 2.7.7.62). Catalysed by adenosylcobinamide kinase / adenosylcobinamide-phosphate guanylyltransferase: YC6258_01553.
(6) New starting compound: Dimethylbenzimidazole => N1-(5-Phospho-alpha-D-ribosyl)-5,6-dimethylbenzimidazole. Nicotinate D-ribonucleotide + Dimethylbenzimidazole <=> Nicotinate + N1-(5-Phospho-alpha-D-ribosyl)-5,6-dimethylbenzimidazole + H+ (R04148, EC 2.4.2.21). Catalysed by nicotinate-nucleotide--dimethylbenzimidazole phosphoribosyltransferase: YC6258_01554.
(7) N1-(5-Phospho-alpha-D-ribosyl)-5,6-dimethylbenzimidazole => alpha-Ribazole. Reaction R04594. No gene is listed for this step.
(8) Adenosine-GDP-cobinamide + alpha-Ribazole => Cobamide coenzyme. Cobamide coenzyme + GMP <=> Adenosine-GDP-cobinamide + alpha-Ribazole (R05223, EC 2.7.8.26). Catalysed by adenosylcobinamide-GDP ribazoletransferase: YC6258_01555.

Cobalamin biosynthesis, aerobic, uroporphyrinogen III => precorrin 2 => cobyrinate a,c-diamide (module M00925, partly present):
(1) Uroporphyrinogen III => Precorrin 2. Reaction R03194 (YC6258_03755, YC6258_01499), as in step 6 of module M00846.
(2) Precorrin 2 => Precorrin 3A. S-Adenosyl-L-methionine + Precorrin 2 <=> S-Adenosyl-L-homocysteine + Precorrin 3A + H+ (R03948, EC 2.1.1.130). Catalysed by precorrin-2/cobalt-factor-2 C20-methyltransferase: YC6258_00115.
(3) Precorrin 3A => Precorrin 3B. Reaction R05217. No gene is listed for this step.
(4) Precorrin 3B => Precorrin 4. S-Adenosyl-L-methionine + Precorrin 3B <=> S-Adenosyl-L-homocysteine + Precorrin 4 (R05180, EC 2.1.1.131). Catalysed by precorrin-3B C17-methyltransferase / cobalt-factor III methyltransferase: YC6258_00117.
(5) Precorrin 4 => Precorrin 5. S-Adenosyl-L-methionine + Precorrin 4 <=> S-Adenosyl-L-homocysteine + Precorrin 5 (R05181, EC 2.1.1.133). Catalysed by precorrin-4/cobalt-precorrin-4 C11-methyltransferase: YC6258_00118.
(6) Precorrin 5 => Precorrin 6X. Reaction R05219. No gene is listed for this step.
(7) Precorrin 6X => Precorrin 6Y. Precorrin 6Y + NADP+ <=> Precorrin 6X + NADPH + H+ (R05150, EC 1.3.1.54). Catalysed by precorrin-6A/cobalt-precorrin-6A reductase: YC6258_00111.
(8) Precorrin 6Y => Precorrin 8X. 2 S-Adenosyl-L-methionine + Precorrin 6Y <=> 2 S-Adenosyl-L-homocysteine + Precorrin 8X + CO2 (R05149, EC 2.1.1.132). Catalysed by precorrin-6B C5,15-methyltransferase / cobalt-precorrin-6B C5,C15-methyltransferase: YC6258_00114.
(9) Precorrin 8X <=> Hydrogenobyrinate (R05177, EC 5.4.99.61). Catalysed by precorrin-8X/cobalt-precorrin-8 methylmutase: YC6258_00113.
(10) Hydrogenobyrinate => Hydrogenobyrinate a,c diamide. Hydrogenobyrinate + 2 L-Glutamine + 2 ATP + 2 H2O <=> Hydrogenobyrinate a,c diamide + 2 Orthophosphate + 2 L-Glutamate + 2 ADP (R05224, EC 6.3.5.9). Catalysed by cobyrinic acid a,c-diamide synthase: YC6258_00108.
(11) Hydrogenobyrinate a,c diamide => Cob(II)yrinate a,c diamide. Hydrogenobyrinate a,c diamide + Cobalt ion + ATP + H2O <=> Cob(II)yrinate a,c diamide + Orthophosphate + ADP + H+ (R05227, EC 6.6.1.2). Catalysed by cobaltochelatase CobN: YC6258_00120.

Further reactions:
Coproporphyrin III => Fe-coproporphyrin III. Fe-coproporphyrin III + 2 H+ <=> Coproporphyrin III + Fe2+ (R11329, EC 4.99.1.9). Catalysed by protoporphyrin/coproporphyrin ferrochelatase: YC6258_00877.
Cob(I)yrinate a,c diamide => Adenosyl cobyrinate a,c diamide. Cob(I)yrinate a,c diamide + ATP <=> Adenosyl cobyrinate a,c diamide + Triphosphate (R05220, EC 2.5.1.17). Catalysed by cob(I)alamin adenosyltransferase: YC6258_02676.
Uroporphyrinogen I => Coproporphyrinogen I. Uroporphyrinogen I <=> Coproporphyrinogen I + 4 CO2 (R04972, EC 4.1.1.37). Catalysed by uroporphyrinogen decarboxylase: YC6258_01059.
Protoporphyrin => Magnesium protoporphyrin. ATP + Protoporphyrin + Magnesium cation + H2O <=> ADP + Orthophosphate + Magnesium protoporphyrin + 2 H+ (R03877, EC 6.6.1.1). Catalysed by magnesium chelatase subunit D: YC6258_00107.
Fe2+ => Fe3+. Oxygen + 4 Fe2+ + 4 H+ <=> 4 Fe3+ + 2 H2O (R00078, EC 1.16.3.1). Catalysed by bacterioferritin: YC6258_00416, YC6258_01236.
Heme => Heme O. Heme + H2O + trans,trans-Farnesyl diphosphate <=> Heme O + Diphosphate (R07411, EC 2.5.1.141). Catalysed by heme o synthase: YC6258_00732.
Heme O => Heme A. Heme O + H2O + 2 Acceptor <=> Heme A + 2 Reduced acceptor (R07412, EC 1.17.99.9). Catalysed by heme a synthase: YC6258_00731.
Heme => Biliverdin-IX-delta + Fe2+. Heme + 3 Reduced acceptor + 3 Oxygen <=> Biliverdin-IX-delta + CO + Fe2+ + 3 Acceptor + 3 H2O (R11816, EC 1.14.99.58). Catalysed by heme oxygenase (biliverdin-IX-beta and delta-forming): YC6258_01574.
Heme => Biliverdin-IX-beta + Fe2+. Heme + 3 Reduced acceptor + 3 Oxygen <=> Biliverdin-IX-beta + CO + Fe2+ + 3 Acceptor + 3 H2O (R11817, EC 1.14.99.58). Catalysed by heme oxygenase (biliverdin-IX-beta and delta-forming): YC6258_01574.
Cob(I)alamin => Cobamide coenzyme. ATP + Cob(I)alamin <=> Triphosphate + Cobamide coenzyme (R01492, EC 2.5.1.17). Catalysed by cob(I)alamin adenosyltransferase: YC6258_02676.
Cobinamide => Adenosyl cobinamide. ATP + Cobinamide <=> Triphosphate + Adenosyl cobinamide (R07268, EC 2.5.1.17). Catalysed by cob(I)alamin adenosyltransferase: YC6258_02676.

Modules complete in this genome:
Heme biosynthesis, plants and bacteria, glutamate => heme (M00121)
Siroheme biosynthesis, glutamyl-tRNA => siroheme (M00846)
